L-proline biosynthesis in Rhodoferax ferrireducens T118

Class: Amino-acid biosynthesis. Proteins placed by automatic annotation (unreviewed entries).

Sub-pathway: L-proline from L-glutamate 5-semialdehyde
Step 1 of 1: pyrroline-5-carboxylate reductase (EC 1.5.1.2). Genes: proC (Rfer_3679, Q21S74)
  L-proline + NADP(+) = (S)-1-pyrroline-5-carboxylate + NADPH + 2 H(+) [RHEA:14109]
  L-proline + NAD(+) = (S)-1-pyrroline-5-carboxylate + NADH + 2 H(+) [RHEA:14105]
